One subsystem of EMBL GEMs Zimmermannella faecalis ATCC 13722 B187, a genome-scale metabolic model of Zimmermannella faecalis ATCC 13722 B187: 34 reactions and 17 genes.
The model file names no subsystems; reactions are grouped by the subsystem or pathway that their identifiers have in BiGG, VMH, KEGG or MetaCyc, so a group may be only a fragment of its pathway.

1. Calcium (Ca+2) transport out via proton antiport (periplasm)
   Calcium [cytosol] + H+ [periplasm] => H+ [cytosol] + Calcium [periplasm]
   Genes: WP_019618956.1

2. FMNH2-dependent monooxygenase (methanesulfonate), EC 1.14.14.5
   Reduced FMN + Methanesulfonate + O2 => Formaldehyde + FMN + H+ + H2O + Sulfite  (cytosol)
   Genes: WP_019618857.1

3. Iron (II) transport via ABC system (periplasm)
   ATP [cytosol] + H2O [cytosol] + Fe2+ [periplasm] => ADP [cytosol] + Fe2+ [cytosol] + H+ [cytosol] + Phosphate [cytosol]
   Genes: WP_019619203.1

4. Iron (II) transport in via proton symport (periplasm)
   Fe2+ [periplasm] + H+ [periplasm] => Fe2+ [cytosol] + H+ [cytosol]
   Genes: WP_019618564.1

5. Iron (+2) transport in via permease (no H+)
   Fe2+ [periplasm] => Fe2+ [cytosol]
   Genes: WP_019618264.1

6. Fe-enterobactin transport via ABC system (periplasm), EC 3.6.3.34
   ATP [cytosol] + H2O [cytosol] + Fe-enterobactin [periplasm] => ADP [cytosol] + Fe-enterobactin [cytosol] + H+ [cytosol] + Phosphate [cytosol]
   Genes: WP_019619150.1 and WP_019619151.1 and WP_019619673.1 and WP_040905445.1

7. Fe-enterobactin reduction (Fe(III)-unloading)
   FADH2 + 2 Fe-enterobactin => 2 Enterochelin + FAD + 2 Fe2+ + 2 H+  (cytosol)

8. Enterochelin transport (secretion periplasm)
   Enterochelin [periplasm] + H+ [periplasm] => H+ [cytosol] + Enterochelin [extracellular space]
   Genes: WP_019618947.1

9. Mercury (Hg+2) ABC transporter (periplasm)
   ATP [cytosol] + H2O [cytosol] + Hg2+ [cytosol] => ADP [cytosol] + H+ [cytosol] + Phosphate [cytosol] + Hg2+ [periplasm]
   Genes: WP_051082907.1

10. Magnesium (Mg+2) ABC transporter (ubtake, periplasm), EC 3.6.3.2
   ATP [cytosol] + H2O [cytosol] + Magnesium [periplasm] => ADP [cytosol] + H+ [cytosol] + Magnesium [cytosol] + Phosphate [cytosol]
   Genes: WP_019619059.1

11. Sodium proton antiporter (H:NA is 2) (periplasm)
   Sodium [cytosol] + 2 H+ [periplasm] => 2 H+ [cytosol] + Sodium [periplasm]
   Genes: WP_019618294.1

12. Sodium transport out via proton antiport (cytoplasm to periplasm)
   Sodium [cytosol] + H+ [periplasm] => H+ [cytosol] + Sodium [periplasm]
   Genes: WP_019618235.1 or WP_019618956.1

13. Ammonia reversible transport (periplasm)
   Ammonium [periplasm] <=> Ammonium [cytosol]
   Genes: none (spontaneous)

14. Salmochelin S4 Fe III transport via ABC system periplasm
   ATP [cytosol] + H2O [cytosol] + Salmochelin-S4-Fe-III [periplasm] => ADP [cytosol] + H+ [cytosol] + Phosphate [cytosol] + Salmochelin-S4-Fe-III [cytosol]
   Genes: WP_019619150.1 and WP_019619151.1 and WP_019619673.1 and WP_040905445.1

15. Salmochelin S4 Fe III reduction Fe III unloading
   FADH2 + 2 Salmochelin-S4-Fe-III => FAD + 2 Fe2+ + 2 H+ + 2 Salmochelin-S4  (cytosol)

16. Salmochelin S4 transport secretion periplasm
   H+ [periplasm] + Salmochelin-S4 [periplasm] => H+ [cytosol] + Salmochelin-S4 [extracellular space]

17. Cadmium (Cd+2) ABC transporter (periplasm), EC 3.6.3.46
   ATP [cytosol] + Cadmium [cytosol] + H2O [cytosol] => ADP [cytosol] + H+ [cytosol] + Phosphate [cytosol] + Cadmium [periplasm]
   Genes: WP_051082907.1

18. Cadmium (+2) transport in via permease (no H+)
   Cadmium [periplasm] => Cadmium [cytosol]
   Genes: WP_019618264.1

19. Cadmium (Cd+2) transport out via proton antiport (periplasm)
   Cadmium [cytosol] + H+ [periplasm] => H+ [cytosol] + Cadmium [periplasm]
   Genes: WP_019618206.1

20. Cobalt (Co+2) ABC transporter (periplasm)
   ATP [cytosol] + Co2+ [cytosol] + H2O [cytosol] => ADP [cytosol] + H+ [cytosol] + Phosphate [cytosol] + Co2+ [periplasm]
   Genes: WP_019619868.1 or WP_051082907.1

21. Cobalt transport in via permease (no H+)
   Co2+ [periplasm] => Co2+ [cytosol]
   Genes: WP_019618264.1

22. Cobalt (Co+2) transport out via proton antiport (periplasm)
   Co2+ [cytosol] + H+ [periplasm] => H+ [cytosol] + Co2+ [periplasm]
   Genes: WP_019618206.1

23. Copper (Cu+2) ABC transporter (periplasm), EC 3.6.3.4
   ATP [cytosol] + Cu2+ [cytosol] + H2O [cytosol] => ADP [cytosol] + H+ [cytosol] + Phosphate [cytosol] + Cu2+ [periplasm]
   Genes: WP_051082907.1

24. Copper transport in via permease (no H+)
   Cu2+ [periplasm] => Cu2+ [cytosol]
   Genes: WP_019618264.1

25. Potassium transport in via proton symport (periplasm)
   H+ [periplasm] + Potassium [periplasm] => H+ [cytosol] + Potassium [cytosol]
   Genes: WP_019619414.1

26. Potassium transport out via proton antiport (periplasm)
   Potassium [cytosol] + H+ [periplasm] => H+ [cytosol] + Potassium [periplasm]
   Genes: WP_019618235.1 or WP_019618956.1

27. Manganese (Mn+2) transport out via proton antiport (periplasm)
   Mn2+ [cytosol] + H+ [periplasm] => H+ [cytosol] + Mn2+ [periplasm]
   Genes: WP_019618206.1

28. Manganese transport in via permease (no H+)
   Mn2+ [periplasm] => Mn2+ [cytosol]
   Genes: WP_019618264.1

29. Nickle (Ni+2) ABC transporter (periplasm), EC 3.6.3.24
   ATP [cytosol] + H2O [cytosol] + Nickel [cytosol] => ADP [cytosol] + H+ [cytosol] + Phosphate [cytosol] + Nickel [periplasm]
   Genes: WP_051082907.1

30. Nickel transport via ABC system (uptake, periplasm), EC 3.6.3.24
   ATP [cytosol] + H2O [cytosol] + Nickel [periplasm] => ADP [cytosol] + H+ [cytosol] + Nickel [cytosol] + Phosphate [cytosol]
   Genes: WP_019619059.1

31. Nickle (Ni+2) transport out via proton antiport (periplasm)
   Nickel [cytosol] + H+ [periplasm] => H+ [cytosol] + Nickel [periplasm]
   Genes: WP_019618206.1

32. Zinc (Zn+2) ABC transporter, efflux (periplasm), EC 3.6.3.5
   ATP [cytosol] + H2O [cytosol] + Zinc [cytosol] => ADP [cytosol] + H+ [cytosol] + Phosphate [cytosol] + Zinc [periplasm]
   Genes: WP_051082907.1

33. Zinc transport in via permease (no H+)
   Zinc [periplasm] => Zinc [cytosol]
   Genes: WP_019618264.1

34. Zinc (Zn+2) transport out via proton antiport (periplasm)
   Zinc [cytosol] + H+ [periplasm] => H+ [cytosol] + Zinc [periplasm]
   Genes: WP_019618206.1

Subsystem: Inorganic Ion Transport and Metabolism